One subsystem of Gut microbiome atlas model msp_0510, a genome-scale metabolic model of [Clostridium] glycyrrhizinilyticum (metagenomic species pangenome msp_0510): 4 reactions.
The model file names no subsystems; reactions are grouped by the subsystem or pathway that their identifiers have in BiGG, VMH, KEGG or MetaCyc, so a group may be only a fragment of its pathway.

1. Phosphoenolpyruvate 2,3-phosphonomutase, EC 5.4.2.9
   Phosphoenolpyruvate => H+ + 3-Phosphonopyruvate  (cytosol)

2. CTP:choline-phosphate cytidylyltransferase, EC 2.7.7.15
   CTP + H+ + 2-Trimethylaminoethylphosphonate <=> PPi + CMP-2-trimethylaminoethylphosphonate  (cytosol)

3. (2-Aminoethyl)phosphonate:pyruvate aminotransferase, EC 2.6.1.37
   Pyruvate + Ciliatine <=> L-Alanine + Phosphonoacetaldehyde  (cytosol)

4. 2-Phosphonoacetaldehyde phosphonohydrolase, EC 3.11.1.1
   H2O + Phosphonoacetaldehyde => Phosphate + Acetaldehyde  (cytosol)

Subsystem: Phosphonate and phosphinate metabolism